Pentose phosphate pathway in endosymbiont of Rhynchophorus ferrugineus

Genome GCF_004296495.1 (Gammaproteobacteria); 1 of 8 orthologous groups present.

- TktA, Transketolase (COG0021; EC 2.2.1.1): NARRFE1_RS00305 (WP_148708364.1, 671 aa)
  D-sedoheptulose 7-phosphate + D-glyceraldehyde 3-phosphate = aldehydo-D-ribose 5-phosphate + D-xylulose 5-phosphate
Not found in this genome: Zwf (COG0364), Pgl (COG0363), Gnd (COG0362), Rpe (COG0036), RpiA (COG0120), RpiB (COG0698), TalB (COG0176)
